L-valine biosynthesis in Catellatospora bangladeshensis

Class: Amino-acid biosynthesis. Proteins placed by automatic annotation (unreviewed entries).

Sub-pathway: L-valine from pyruvate
Step 1 of 4: acetolactate synthase (EC 2.2.1.6). Genes: Cba03nite_51000 (A0A8J3JFS4), ilvH (Cba03nite_51010, A0A8J3JN72)
  2 pyruvate + H(+) = (2S)-2-acetolactate + CO2 [RHEA:25249]
Step 2 of 4: ketol-acid reductoisomerase (NADP(+)) (EC 1.1.1.86); ketol-acid reductoisomerase [NAD(P)(+)] (EC 1.1.1.383). Genes: ilvC (Cba03nite_51020, A0A8J3JND2)
  (2R)-2,3-dihydroxy-3-methylbutanoate + NADP(+) = (2S)-2-acetolactate + NADPH + H(+) [RHEA:22068]
  (2R,3R)-2,3-dihydroxy-3-methylpentanoate + NADP(+) = (S)-2-ethyl-2-hydroxy-3-oxobutanoate + NADPH + H(+) [RHEA:13493]
Step 3 of 4: dihydroxy-acid dehydratase (EC 4.2.1.9). Genes: ilvD (Cba03nite_50980, A0A8J3JU08)
  (2R,3R)-2,3-dihydroxy-3-methylpentanoate = (S)-3-methyl-2-oxopentanoate + H2O [RHEA:27694]
  (2R)-2,3-dihydroxy-3-methylbutanoate = 3-methyl-2-oxobutanoate + H2O [RHEA:24809]
Step 4 of 4: branched-chain-amino-acid transaminase (EC 2.6.1.42). Genes: ilvE (Cba03nite_51070, A0A8J3NL66)
  L-isoleucine + 2-oxoglutarate = (S)-3-methyl-2-oxopentanoate + L-glutamate [RHEA:24801]
  L-valine + 2-oxoglutarate = 3-methyl-2-oxobutanoate + L-glutamate [RHEA:24813]
  L-leucine + 2-oxoglutarate = 4-methyl-2-oxopentanoate + L-glutamate [RHEA:18321]
